GMP biosynthesis in Pseudomonas asplenii

Class: Purine metabolism. Proteins placed by automatic annotation (unreviewed entries).

Sub-pathway: GMP from XMP (L-Gln route)
Step 1 of 1: GMP synthase (glutamine-hydrolyzing) (EC 6.3.5.2). Genes: guaA (PF66_00228, A0A0M9GK62), guaA (SAMN05216598_2572, A0A1H1UL40)
  XMP + L-glutamine + ATP + H2O = GMP + L-glutamate + AMP + diphosphate + 2 H(+) [RHEA:11680]
